One subsystem of EMBL GEMs Caballeronia concitans, a genome-scale metabolic model of Caballeronia concitans: 7 reactions and 6 genes.
The model file names no subsystems; reactions are grouped by the subsystem or pathway that their identifiers have in BiGG, VMH, KEGG or MetaCyc, so a group may be only a fragment of its pathway.

1. 4 Hydroxyphenylpyruvateoxygen oxidoreductase, EC 1.13.11.27
   3-(4-Hydroxyphenyl)pyruvate + O2 → CO2 + Homogentisate  (cytosol)
   Genes: WP_040051293.1

2. Homogentisateoxygen 1 2 oxidoreductase  decyclizing, EC 1.13.11.5
   O2 + Homogentisate → H+ + 4 Maleylacetoacetate  (cytosol)
   Genes: WP_040051700.1

3. Maleylacetoacetate isomerase, EC 5.2.1.2
   4 Maleylacetoacetate → 4 Fumarylacetoacetate  (cytosol)
   Genes: WP_040053057.1

4. Fumarylacetoacetase, EC 3.7.1.2
   H2O + 4 Fumarylacetoacetate → Acetoacetate + Fumarate + H+  (cytosol)
   Genes: WP_087127869.1

5. 4 carboxy 2 hydroxymuconate 6 semialdehyde dehydrogenase, EC 1.2.1.60
   H2O + Nicotinamide adenine dinucleotide + 2-Hydroxy-5-carboxymethylmuconate-Semialdehyde → 2 H+ + Nicotinamide adenine dinucleotide - reduced + 5-Carboxymethyl-2-hydroxymuconate  (cytosol)

6. 2-hydroxyhepta-2,4-diene-1,7-dioate isomerase
   2-Hydroxyhepta-2-4-dienedioate ⇌ 2-Oxohept-3-ene-1,7-dioate  (cytosol)
   Genes: WP_040049824.1 or WP_040053058.1

7. 2-oxo-hept-3-ene-1,7-dioate hydratase, EC 4.2.1.-
   H2O + 2-Oxohept-3-ene-1,7-dioate → 2,4-Dihydroxyhept-2-enedioate  (cytosol)

Genes: WP_040051293.1, WP_087127869.1, WP_040051700.1, WP_040049824.1, WP_040053058.1, WP_040053057.1

Subsystem: Tyrosine metabolism